A KEGG organism pathway
Organism: Pengzhenrongella sicca (Prokaryotes > Bacteria > Actinomycetota > Pengzhenrongella)
Projected from a reference pathway through KEGG orthologs, so not all of it need apply to this organism.

Reaction sequence 1:
1. Pyruvate + Thiamin diphosphate => 2-(alpha-Hydroxyethyl)thiamine diphosphate. Pyruvate + Thiamin diphosphate <=> 2-(alpha-Hydroxyethyl)thiamine diphosphate + CO2 (R00014, EC 1.2.4.1). Catalysed by pyruvate dehydrogenase E1 component: aceE (J4E96_13795).
2. 2-(alpha-Hydroxyethyl)thiamine diphosphate + Enzyme N6-(lipoyl)lysine <=> [Dihydrolipoyllysine-residue acetyltransferase] S-acetyldihydrolipoyllysine + Thiamin diphosphate (R03270, EC 1.2.4.1). Catalysed by pyruvate dehydrogenase E1 component: aceE.
3. [Dihydrolipoyllysine-residue acetyltransferase] S-acetyldihydrolipoyllysine => Acetyl-CoA + Enzyme N6-(dihydrolipoyl)lysine. Acetyl-CoA + Enzyme N6-(dihydrolipoyl)lysine <=> CoA + [Dihydrolipoyllysine-residue acetyltransferase] S-acetyldihydrolipoyllysine (R02569, EC 2.3.1.12). Catalysed by pyruvate dehydrogenase E2 component (dihydrolipoyllysine-residue acetyltransferase): sucB (J4E96_13555).
* Alternative to steps 1-3: Pyruvate => Acetyl-CoA. Pyruvate + CoA + NAD+ <=> Acetyl-CoA + CO2 + NADH + H+ (R00209, EC 1.2.1.104). Catalysed by pyruvate dehydrogenase E1 component: aceE; dihydrolipoyl dehydrogenase: lpdA (J4E96_13550); pyruvate dehydrogenase E2 component (dihydrolipoyllysine-residue acetyltransferase): sucB.
4. Enzyme N6-(dihydrolipoyl)lysine <=> Enzyme N6-(lipoyl)lysine. Enzyme N6-(dihydrolipoyl)lysine + NAD+ <=> Enzyme N6-(lipoyl)lysine + NADH + H+ (R07618, EC 1.8.1.4). Catalysed by dihydrolipoyl dehydrogenase: lpdA.

Reaction sequence 2:
1. Octanoyl-[acp] => [Lipoyl-carrier protein E2]-N6-octanoyl-L-lysine. Octanoyl-[acp] + Lipoyl-carrier protein E2 <=> [Lipoyl-carrier protein E2]-N6-octanoyl-L-lysine + Acyl-carrier protein (R12427, EC 2.3.1.181). Catalysed by lipoyl(octanoyl) transferase: lipB (J4E96_13590).
2. [Lipoyl-carrier protein E2]-N6-octanoyl-L-lysine => Enzyme N6-(dihydrolipoyl)lysine. [Lipoyl-carrier protein E2]-N6-octanoyl-L-lysine + [Fe-S] cluster scaffold protein carrying a [4Fe-4S]2+ cluster + 2 S-Adenosyl-L-methionine + 2 Reduced [2Fe-2S] ferredoxin + 8 H+ <=> Enzyme N6-(dihydrolipoyl)lysine + [Fe-S] cluster scaffold protein + 2 Hydrogen sulfide + 4 Fe2+ + 2 L-Methionine + 2 5'-Deoxyadenosine + 2 Oxidized [2Fe-2S] ferredoxin (R12423, EC 2.8.1.8). Catalysed by lipoyl synthase: lipA (J4E96_13600).
3. From the substrate of step 1: Octanoyl-[acp] => [Glycine cleavage system H]-N6-octanoyl-L-lysine. Octanoyl-[acp] + Glycine cleavage system H <=> [Glycine cleavage system H]-N6-octanoyl-L-lysine + Acyl-carrier protein (R12428, EC 2.3.1.181). Catalysed by lipoyl(octanoyl) transferase: lipB.
4. [Glycine cleavage system H]-N6-octanoyl-L-lysine => Dihydrolipoylprotein. [Glycine cleavage system H]-N6-octanoyl-L-lysine + [Fe-S] cluster scaffold protein carrying a [4Fe-4S]2+ cluster + 2 S-Adenosyl-L-methionine + 2 Reduced [2Fe-2S] ferredoxin + 8 H+ <=> Dihydrolipoylprotein + [Fe-S] cluster scaffold protein + 2 Hydrogen sulfide + 4 Fe2+ + 2 L-Methionine + 2 5'-Deoxyadenosine + 2 Oxidized [2Fe-2S] ferredoxin (R12424, EC 2.8.1.8). Catalysed by lipoyl synthase: lipA.

Reaction sequence 3:
1. Glycine + Lipoylprotein <=> [Protein]-S8-aminomethyldihydrolipoyllysine + CO2 (R03425, EC 1.4.4.2). Catalysed by glycine cleavage system P protein (glycine dehydrogenase): gcvP (J4E96_00215).
2. [Protein]-S8-aminomethyldihydrolipoyllysine + Tetrahydrofolate <=> Dihydrolipoylprotein + 5,10-Methylenetetrahydrofolate + Ammonia (R04125, EC 2.1.2.10). Catalysed by glycine cleavage system T protein (aminomethyltransferase): gcvT (J4E96_00220).
3. Dihydrolipoylprotein <=> Lipoylprotein. Dihydrolipoylprotein + NAD+ <=> Lipoylprotein + NADH + H+ (R03815, EC 1.8.1.4). Catalysed by dihydrolipoyl dehydrogenase: lpdA.
4. From the substrate of step 2: Glycine + Tetrahydrofolate => Ammonia + 5,10-Methylenetetrahydrofolate. Glycine + Tetrahydrofolate + NAD+ <=> 5,10-Methylenetetrahydrofolate + Ammonia + CO2 + NADH + H+ (R01221, EC 1.4.1.27). Catalysed by glycine cleavage system P protein (glycine dehydrogenase): gcvP; dihydrolipoyl dehydrogenase: lpdA; glycine cleavage system T protein (aminomethyltransferase): gcvT; glycine cleavage system H protein: gcvH (J4E96_00225).

Further reactions:
* Links Enzyme N6-(dihydrolipoyl)lysine + 2-Methylpropanoyl-CoA and [Dihydrolipoyllysine-residue (2-methylpropanoyl)transferase] S-(2-methylpropanoyl)dihydrolipoyllysine. 2-Methylpropanoyl-CoA + Enzyme N6-(dihydrolipoyl)lysine <=> CoA + [Dihydrolipoyllysine-residue (2-methylpropanoyl)transferase] S-(2-methylpropanoyl)dihydrolipoyllysine (R02662, EC 2.3.1.168). Catalysed by 2-oxoisovalerate dehydrogenase E2 component (dihydrolipoyl transacylase): J4E96_19645.
* Links Enzyme N6-(dihydrolipoyl)lysine + (S)-2-Methylbutanoyl-CoA and [Dihydrolipoyllysine-residue (2-methylpropanoyl)transferase] S-(2-methylbutanoyl)dihydrolipoyllysine. (S)-2-Methylbutanoyl-CoA + Enzyme N6-(dihydrolipoyl)lysine <=> CoA + [Dihydrolipoyllysine-residue (2-methylpropanoyl)transferase] S-(2-methylbutanoyl)dihydrolipoyllysine (R03174, EC 2.3.1.168). Catalysed by 2-oxoisovalerate dehydrogenase E2 component (dihydrolipoyl transacylase): J4E96_19645.
* Links Enzyme N6-(dihydrolipoyl)lysine + 3-Methylbutanoyl-CoA and [Dihydrolipoyllysine-residue (2-methylpropanoyl)transferase] S-(3-methylbutanoyl)dihydrolipoyllysine. 3-Methylbutanoyl-CoA + Enzyme N6-(dihydrolipoyl)lysine <=> CoA + [Dihydrolipoyllysine-residue (2-methylpropanoyl)transferase] S-(3-methylbutanoyl)dihydrolipoyllysine (R04097, EC 2.3.1.168). Catalysed by 2-oxoisovalerate dehydrogenase E2 component (dihydrolipoyl transacylase): J4E96_19645.
* 2-Oxoglutarate + Thiamin diphosphate => 3-Carboxy-1-hydroxypropyl-ThPP. 2-Oxoglutarate + Thiamin diphosphate <=> 3-Carboxy-1-hydroxypropyl-ThPP + CO2 (R00621, EC 1.2.4.2). Catalysed by multifunctional 2-oxoglutarate metabolism enzyme: J4E96_04705.
* 3-Carboxy-1-hydroxypropyl-ThPP + Enzyme N6-(lipoyl)lysine <=> [Dihydrolipoyllysine-residue succinyltransferase] S-succinyldihydrolipoyllysine + Thiamin diphosphate (R03316, EC 1.2.4.2). Catalysed by multifunctional 2-oxoglutarate metabolism enzyme: J4E96_04705.
* Links Thiamin diphosphate + 3-Methyl-2-oxobutanoic acid and 2-Methyl-1-hydroxypropyl-ThPP. 3-Methyl-2-oxobutanoic acid + Thiamin diphosphate <=> 2-Methyl-1-hydroxypropyl-ThPP + CO2 (R07599, EC 1.2.4.4). Catalysed by 2-oxoisovalerate dehydrogenase E1 component subunit alpha: pdhA (J4E96_19655); 2-oxoisovalerate dehydrogenase E1 component subunit beta: J4E96_19650.
* Links 2-Methyl-1-hydroxypropyl-ThPP + Enzyme N6-(lipoyl)lysine and Thiamin diphosphate + [Dihydrolipoyllysine-residue (2-methylpropanoyl)transferase] S-(2-methylpropanoyl)dihydrolipoyllysine. 2-Methyl-1-hydroxypropyl-ThPP + Enzyme N6-(lipoyl)lysine <=> [Dihydrolipoyllysine-residue (2-methylpropanoyl)transferase] S-(2-methylpropanoyl)dihydrolipoyllysine + Thiamin diphosphate (R07600, EC 1.2.4.4). Catalysed by 2-oxoisovalerate dehydrogenase E1 component subunit alpha: pdhA; 2-oxoisovalerate dehydrogenase E1 component subunit beta: J4E96_19650.
* Links Thiamin diphosphate + 4-Methyl-2-oxopentanoate and 3-Methyl-1-hydroxybutyl-ThPP. 4-Methyl-2-oxopentanoate + Thiamin diphosphate <=> 3-Methyl-1-hydroxybutyl-ThPP + CO2 (R07601, EC 1.2.4.4). Catalysed by 2-oxoisovalerate dehydrogenase E1 component subunit alpha: pdhA; 2-oxoisovalerate dehydrogenase E1 component subunit beta: J4E96_19650.
* Links 3-Methyl-1-hydroxybutyl-ThPP + Enzyme N6-(lipoyl)lysine and Thiamin diphosphate + [Dihydrolipoyllysine-residue (2-methylpropanoyl)transferase] S-(3-methylbutanoyl)dihydrolipoyllysine. 3-Methyl-1-hydroxybutyl-ThPP + Enzyme N6-(lipoyl)lysine <=> [Dihydrolipoyllysine-residue (2-methylpropanoyl)transferase] S-(3-methylbutanoyl)dihydrolipoyllysine + Thiamin diphosphate (R07602, EC 1.2.4.4). Catalysed by 2-oxoisovalerate dehydrogenase E1 component subunit alpha: pdhA; 2-oxoisovalerate dehydrogenase E1 component subunit beta: J4E96_19650.
* Links Thiamin diphosphate + (S)-3-Methyl-2-oxopentanoic acid and 2-Methyl-1-hydroxybutyl-ThPP. (S)-3-Methyl-2-oxopentanoic acid + Thiamin diphosphate <=> 2-Methyl-1-hydroxybutyl-ThPP + CO2 (R07603, EC 1.2.4.4). Catalysed by 2-oxoisovalerate dehydrogenase E1 component subunit alpha: pdhA; 2-oxoisovalerate dehydrogenase E1 component subunit beta: J4E96_19650.
* Links 2-Methyl-1-hydroxybutyl-ThPP + Enzyme N6-(lipoyl)lysine and Thiamin diphosphate + [Dihydrolipoyllysine-residue (2-methylpropanoyl)transferase] S-(2-methylbutanoyl)dihydrolipoyllysine. 2-Methyl-1-hydroxybutyl-ThPP + Enzyme N6-(lipoyl)lysine <=> [Dihydrolipoyllysine-residue (2-methylpropanoyl)transferase] S-(2-methylbutanoyl)dihydrolipoyllysine + Thiamin diphosphate (R07604, EC 1.2.4.4). Catalysed by 2-oxoisovalerate dehydrogenase E1 component subunit alpha: pdhA; 2-oxoisovalerate dehydrogenase E1 component subunit beta: J4E96_19650.
* [Dihydrolipoyllysine-residue succinyltransferase] S-succinyldihydrolipoyllysine => Succinyl-CoA + Enzyme N6-(dihydrolipoyl)lysine. Succinyl-CoA + Enzyme N6-(dihydrolipoyl)lysine <=> CoA + [Dihydrolipoyllysine-residue succinyltransferase] S-succinyldihydrolipoyllysine (R02570, EC 2.3.1.61). Catalysed by multifunctional 2-oxoglutarate metabolism enzyme: J4E96_04705.
* (R)-Lipoate => Lipoyl-AMP. ATP + (R)-Lipoate <=> Diphosphate + Lipoyl-AMP (R07770, EC 6.3.1.20). Catalysed by lipoate---protein ligase: J4E96_15200.
* Octanoic acid => [Lipoyl-carrier protein E2]-N6-octanoyl-L-lysine. ATP + Octanoic acid + Lipoyl-carrier protein E2 <=> [Lipoyl-carrier protein E2]-N6-octanoyl-L-lysine + AMP + Diphosphate (R12429, EC 6.3.1.20). Catalysed by lipoate---protein ligase: J4E96_15200.
* (R)-Lipoate => Lipoylprotein. ATP + (R)-Lipoate + Glycine cleavage system H <=> Lipoylprotein + AMP + Diphosphate (R12433, EC 6.3.1.20). Catalysed by lipoate---protein ligase: J4E96_15200.
* Dihydrolipoate => Dihydrolipoyl-AMP. ATP + Dihydrolipoate <=> Dihydrolipoyl-AMP + Diphosphate (R12434). Catalysed by lipoate---protein ligase: J4E96_15200.
* (R)-Lipoate => Enzyme N6-(lipoyl)lysine. ATP + (R)-Lipoate + Lipoyl-carrier protein E2 <=> Enzyme N6-(lipoyl)lysine + AMP + Diphosphate (R12449, EC 6.3.1.20). Catalysed by lipoate---protein ligase: J4E96_15200.

This pathway is Lipoic acid metabolism - Pengzhenrongella sicca.
KEGG pathway psic00785
Class: Metabolism > Metabolism of cofactors and vitamins

Modules complete in this genome:
* Glycine cleavage system (M00621)
* Pyruvate oxidation, pyruvate => acetyl-CoA (M00307)
* Lipoic acid biosynthesis, plants and bacteria, octanoyl-ACP => dihydrolipoyl-E2/H (M00881)
